MapMan bin: External stimuli response > temperature > cold response > cold-responsive mRNA chaperone (CSD)
Species: Spirodela polyrhiza
Database: MapMan bin assignment (MapMan store resource 545)
Identifier: 26.4.3.2
Parent bin: External stimuli response > temperature > cold response

Genes assigned to this bin (3):
- spipo1g0065200
- spipo4g0114200
- spipo9g0041000
